Glycerophospholipid metabolism in Bariatricus massiliensis AT12
Subsystem of EMBL GEMs Bariatricus massiliensis AT12, a genome-scale metabolic model of Bariatricus massiliensis AT12. It holds 117 reactions and 15 genes.
The model file names no subsystems; reactions are grouped by the subsystem or pathway that their identifiers have in BiGG, VMH, KEGG or MetaCyc, so a group may be only a fragment of its pathway.

- 2-Acyl-sn-glycero-3-phosphoethanolamine (n-C14:1) + ATP + Tetradecenoate (n-C14:1) → AMP + Phosphatidylethanolamine (ditetradec-7-enoyl, n-C14:1) + Diphosphate in the cytosol. 2-acyl-glycerophospho-ethanolamine acyltransferase (n-C14:1), no gene assigned.
- H+ + Phosphate + Cis-tetradec-7-enoyl-[acyl-carrier protein] (n-C14:1) → Acyl carrier protein + Tetradecanoyl-phosphate (n-C14:1) in the cytosol. Acyl-(acyl carrier protein):phosphate acyltransferase (C14:1), no gene assigned.
- Glycerol 3-phosphate + Tetradecanoyl-phosphate (n-C14:1) → 1-tetradec-7-enoyl-sn-glycerol 3-phosphate + H+ + Phosphate in the cytosol. Acyl-phosphate:glycerol-3-phosphate acyltransferase (C14:1), encoded by WP_066731741.1.
- 1-tetradec-7-enoyl-sn-glycerol 3-phosphate + Cis-tetradec-7-enoyl-[acyl-carrier protein] (n-C14:1) → Acyl carrier protein + 1,2-ditetradec-7-enoyl-sn-glycerol 3-phosphate in the cytosol. 1-tetradec-7-enoyl-sn-glycerol 3-phosphate O-acyltransferase (n-C14:1) (EC 2.3.1.51), no gene assigned.
- CTP + H+ + 1,2-ditetradec-7-enoyl-sn-glycerol 3-phosphate → CDP-1,2-ditetradec-7-enoylglycerol + Diphosphate in the cytosol. CDP-diacylglycerol synthetase (n-C14:1) (EC 2.7.7.41), encoded by WP_066731934.1.
- CDP-1,2-ditetradec-7-enoylglycerol + Glycerol 3-phosphate → CMP + H+ + Phosphatidylglycerophosphate (ditetradec-7-enoyl, n-C14:1) in the cytosol. Phosphatidylglycerol synthase (n-C14:1), encoded by WP_066735988.1.
- H2O + Phosphatidylglycerophosphate (ditetradec-7-enoyl, n-C14:1) → Phosphatidylglycerol (ditetradec-7-enoyl, n-C14:1) + Phosphate in the cytosol. Phosphatidylglycerol phosphate phosphatase (n-C14:1), no gene assigned.
- 1,2-Diacyl-sn-glycerol (didodecanoyl, n-C12:0) + ATP → ADP + H+ + 1,2-didodecanoyl-sn-glycerol 3-phosphate in the cytosol. Diacylglycerol kinase (n-C12:0), no gene assigned.
- CTP + H+ + 1,2-didodecanoyl-sn-glycerol 3-phosphate → CDP-1,2-didodecanoylglycerol + Diphosphate in the cytosol. CDP-diacylglycerol synthetase (n-C12:0) (EC 2.7.7.41), encoded by WP_066731934.1 or WP_066735381.1.
- CDP-1,2-didodecanoylglycerol + Glycerol 3-phosphate → CMP + H+ + Phosphatidylglycerophosphate (didodecanoyl, n-C12:0) in the cytosol. Phosphatidylglycerol synthase (n-C12:0) (EC 2.7.8.5), encoded by WP_066735518.1 or WP_066735988.1.
- H2O + Phosphatidylglycerophosphate (didodecanoyl, n-C12:0) → Phosphatidylglycerol (didodecanoyl, n-C12:0) + Phosphate in the cytosol. Phosphatidylglycerol phosphate phosphatase (n-C14:0) (EC 3.1.3.27), no gene assigned.
- CDP-1,2-didodecanoylglycerol + L-Serine → CMP + H+ + Phosphatidylserine (didodecanoyl, n-C12:0) in the cytosol. Phosphatidylserine syntase (n-C12:0) (EC 2.7.8.8), encoded by WP_066737489.1.
- H+ + Phosphatidylserine (didodecanoyl, n-C12:0) → CO2 + Phosphatidylethanolamine (didodecanoyl, n-C12:0) in the cytosol. Phosphatidylserine decarboxylase (n-C12:0) (EC 4.1.1.65), encoded by WP_066737487.1.
- 1,2-Diacyl-sn-glycerol (ditetradecanoyl, n-C14:0) + ATP → ADP + H+ + 1,2-ditetradecanoyl-sn-glycerol 3-phosphate in the cytosol. Diacylglycerol kinase (n-C14:0), no gene assigned.
- CTP + H+ + 1,2-ditetradecanoyl-sn-glycerol 3-phosphate → CDP-1,2-ditetradecanoylglycerol + Diphosphate in the cytosol. CDP-diacylglycerol synthetase (n-C14:0) (EC 2.7.7.41), encoded by WP_066731934.1 or WP_066735381.1.
- CDP-1,2-ditetradecanoylglycerol + Glycerol 3-phosphate → CMP + H+ + Phosphatidylglycerophosphate (ditetradecanoyl, n-C14:0) in the cytosol. Phosphatidylglycerol synthase (n-C14:0), encoded by WP_066735518.1 or WP_066735988.1.
- H2O + Phosphatidylglycerophosphate (ditetradecanoyl, n-C14:0) → Phosphatidylglycerol (ditetradecanoyl, n-C14:0) + Phosphate in the cytosol. Phosphatidylglycerol phosphate phosphatase (n-C14:0), no gene assigned.
- CDP-1,2-ditetradecanoylglycerol + L-Serine → CMP + H+ + Phosphatidylserine (ditetradecanoyl, n-C14:0) in the cytosol. Phosphatidylserine syntase (n-C14:0), encoded by WP_066737489.1.
- H+ + Phosphatidylserine (ditetradecanoyl, n-C14:0) → CO2 + Phosphatidylethanolamine (ditetradecanoyl, n-C14:0) in the cytosol. Phosphatidylserine decarboxylase (n-C14:0), encoded by WP_066737487.1.
- 1,2-Diacyl-sn-glycerol (ditetradec-7-enoyl, n-C14:1) + ATP → ADP + H+ + 1,2-ditetradec-7-enoyl-sn-glycerol 3-phosphate in the cytosol. Diacylglycerol kinase (n-C14:1), no gene assigned.
- 1,2-Diacyl-sn-glycerol (dihexadec-9-enoyl, n-C16:1) + ATP → ADP + H+ + 1,2-dihexadec-9-enoyl-sn-glycerol 3-phosphate in the cytosol. Diacylglycerol kinase (n-C16:1), no gene assigned.
- CTP + H+ + 1,2-dihexadec-9-enoyl-sn-glycerol 3-phosphate → CDP-1,2-dihexadec-9-enoylglycerol + Diphosphate in the cytosol. CDP-diacylglycerol synthetase (n-C16:1) (EC 2.7.7.41), encoded by WP_066731934.1 or WP_066735381.1.
- CDP-1,2-dihexadec-9-enoylglycerol + Glycerol 3-phosphate → CMP + H+ + Phosphatidylglycerophosphate (dihexadec-9-enoyl, n-C16:1) in the cytosol. Phosphatidylglycerol synthase (n-C16:1) (EC 2.7.8.5), encoded by WP_066735518.1 or WP_066735988.1.
- H2O + Phosphatidylglycerophosphate (dihexadec-9-enoyl, n-C16:1) → Phosphatidylglycerol (dihexadec-9-enoyl, n-C16:1) + Phosphate in the cytosol. Phosphatidylglycerol phosphate phosphatase (n-C16:1) (EC 3.1.3.27), no gene assigned.
- CDP-1,2-dihexadec-9-enoylglycerol + L-Serine → CMP + H+ + Phosphatidylserine (dihexadec-9-enoyl, n-C16:1) in the cytosol. Phosphatidylserine syntase (n-C16:1) (EC 2.7.8.8), encoded by WP_066737489.1.
- H+ + Phosphatidylserine (dihexadec-9-enoyl, n-C16:1) → CO2 + Phosphatidylethanolamine (dihexadec-9enoyl, n-C16:1) in the cytosol. Phosphatidylserine decarboxylase (n-C16:1) (EC 4.1.1.65), encoded by WP_066737487.1.
- 1,2-Diacyl-sn-glycerol (dioctadecanoyl, n-C18:0) + ATP → ADP + H+ + 1,2-dioctadecanoyl-sn-glycerol 3-phosphate in the cytosol. Diacylglycerol kinase (n-C18:0), no gene assigned.
- CTP + H+ + 1,2-dioctadecanoyl-sn-glycerol 3-phosphate → CDP-1,2-dioctadecanoylglycerol + Diphosphate in the cytosol. CDP-diacylglycerol synthetase (n-C18:0) (EC 2.7.7.41), encoded by WP_066731934.1 or WP_066735381.1.
- CDP-1,2-dioctadecanoylglycerol + Glycerol 3-phosphate → CMP + H+ + Phosphatidylglycerophosphate (dioctadecanoyl, n-C18:0) in the cytosol. Phosphatidylglycerol synthase (n-C18:0) (EC 2.7.8.5), encoded by WP_066735518.1 or WP_066735988.1.
- H2O + Phosphatidylglycerophosphate (dioctadecanoyl, n-C18:0) → Phosphatidylglycerol (dioctadecanoyl, n-C18:0) + Phosphate in the cytosol. Phosphatidylglycerol phosphate phosphatase (n-C18:0) (EC 3.1.3.27), no gene assigned.
- CDP-1,2-dioctadecanoylglycerol + L-Serine → CMP + H+ + Phosphatidylserine (dioctadecanoyl, n-C18:0) in the cytosol. Phosphatidylserine syntase (n-C18:0) (EC 2.7.8.8), encoded by WP_066737489.1.
- H+ + Phosphatidylserine (dioctadecanoyl, n-C18:0) → CO2 + Phosphatidylethanolamine (dioctadecanoyl, n-C18:0) in the cytosol. Phosphatidylserine decarboxylase (n-C18:0) (EC 4.1.1.65), encoded by WP_066737487.1.
- 1,2-Diacyl-sn-glycerol (dioctadec-11-enoyl, n-C18:1) + ATP → ADP + H+ + 1,2-dioctadec-11-enoyl-sn-glycerol 3-phosphate in the cytosol. Diacylglycerol kinase (n-C18:1), no gene assigned.
- CTP + H+ + 1,2-dioctadec-11-enoyl-sn-glycerol 3-phosphate → CDP-1,2-dioctadec-11-enoylglycerol + Diphosphate in the cytosol. CDP-diacylglycerol synthetase (n-C18:1) (EC 2.7.7.41), encoded by WP_066731934.1 or WP_066735381.1.
- CDP-1,2-dioctadec-11-enoylglycerol + Glycerol 3-phosphate → CMP + H+ + Phosphatidylglycerophosphate (dioctadec-11-enoyl, n-C18:1) in the cytosol. Phosphatidylglycerol synthase (n-C18:1) (EC 2.7.8.5), encoded by WP_066735518.1 or WP_066735988.1.
- H2O + Phosphatidylglycerophosphate (dioctadec-11-enoyl, n-C18:1) → Phosphatidylglycerol (dioctadec-11-enoyl, n-C18:1) + Phosphate in the cytosol. Phosphatidylglycerol phosphate phosphatase (n-C18:1) (EC 3.1.3.27), no gene assigned.
- CDP-1,2-dioctadec-11-enoylglycerol + L-Serine → CMP + H+ + Phosphatidylserine (dioctadec-11-enoyl, n-C18:1) in the cytosol. Phosphatidylserine syntase (n-C18:1) (EC 2.7.8.8), encoded by WP_066737489.1.
- H+ + Phosphatidylserine (dioctadec-11-enoyl, n-C18:1) → CO2 + Phosphatidylethanolamine (dioctadec-11-enoyl, n-C18:1) in the cytosol. Phosphatidylserine decarboxylase (n-C18:1) (EC 4.1.1.65), encoded by WP_066737487.1.
- Glycerophosphoglycerol + H2O → Glycerol + Glycerol 3-phosphate + H+ in the cytosol. Glycerophosphodiester phosphodiesterase (Glycerophosphoglycerol) (EC 3.1.4.46), encoded by WP_066733015.1 or WP_066734779.1.
- Dodecanoyl-ACP (n-C12:0ACP) + Glycerol 3-phosphate → 1-dodecanoyl-sn-glycerol 3-phosphate + Acyl carrier protein in the cytosol. Glycerol-3-phosphate acyltransferase (C12:0) (EC 2.3.1.15), encoded by WP_066732100.1.
- 1-dodecanoyl-sn-glycerol 3-phosphate + Dodecanoyl-ACP (n-C12:0ACP) → Acyl carrier protein + 1,2-didodecanoyl-sn-glycerol 3-phosphate in the cytosol. 1-tetradecanoyl-sn-glycerol 3-phosphate O-acyltransferase (n-C12:0) (EC 2.3.1.51), encoded by WP_066738195.1.
- Glycerol 3-phosphate + Myristoyl-ACP (n-C14:0ACP) → 1-tetradecanoyl-sn-glycerol 3-phosphate + Acyl carrier protein in the cytosol. Glycerol-3-phosphate acyltransferase (C14:0) (EC 2.3.1.15), encoded by WP_066732100.1.
- 1-tetradecanoyl-sn-glycerol 3-phosphate + Myristoyl-ACP (n-C14:0ACP) → Acyl carrier protein + 1,2-ditetradecanoyl-sn-glycerol 3-phosphate in the cytosol. 1-tetradecanoyl-sn-glycerol 3-phosphate O-acyltransferase (n-C14:0) (EC 2.3.1.51), encoded by WP_066738195.1.
- Glycerol 3-phosphate + Palmitoyl-ACP (n-C16:0ACP) → 1-hexadecanoyl-sn-glycerol 3-phosphate + Acyl carrier protein in the cytosol. Glycerol-3-phosphate acyltransferase (C16:0) (EC 2.3.1.15), encoded by WP_066731741.1 or WP_066732100.1.
- 1-hexadecanoyl-sn-glycerol 3-phosphate + Palmitoyl-ACP (n-C16:0ACP) → Acyl carrier protein + 1,2-dihexadecanoyl-sn-glycerol 3-phosphate in the cytosol. 1-hexadecanoyl-sn-glycerol 3-phosphate O-acyltransferase (n-C16:0) (EC 2.3.1.51), encoded by WP_066738195.1.
- CTP + H+ + 1,2-dihexadecanoyl-sn-glycerol 3-phosphate → CDP-1,2-dihexadecanoylglycerol + Diphosphate in the cytosol. CDP-diacylglycerol synthetase (n-C16:0) (EC 2.7.7.41), encoded by WP_066731934.1 or WP_066735381.1.
- CDP-1,2-dihexadecanoylglycerol + Glycerol 3-phosphate → CMP + H+ + Phosphatidylglycerophosphate (dihexadecanoyl, n-C16:0) in the cytosol. Phosphatidylglycerol synthase (n-C16:0) (EC 2.7.8.5), encoded by WP_066735518.1 or WP_066735988.1.
- CDP-1,2-dihexadecanoylglycerol + L-Serine → CMP + H+ + Phosphatidylserine (dihexadecanoyl, n-C16:0) in the cytosol. Phosphatidylserine syntase (n-C16:0) (EC 2.7.8.8), encoded by WP_066737489.1.
- H+ + Phosphatidylserine (dihexadecanoyl, n-C16:0) → CO2 + Phosphatidylethanolamine (dihexadecanoyl, n-C16:0) in the cytosol. Phosphatidylserine decarboxylase (n-C16:0) (EC 4.1.1.65), encoded by WP_066737487.1.
- Glycerol 3-phosphate + Cis-hexadec-9-enoyl-[acyl-carrier protein] (n-C16:1) → 1-hexadec-9-enoyl-sn-glycerol 3-phosphate + Acyl carrier protein in the cytosol. Glycerol-3-phosphate acyltransferase (C16:1) (EC 2.3.1.15), encoded by WP_066731741.1 or WP_066732100.1.
- 1-hexadec-9-enoyl-sn-glycerol 3-phosphate + Cis-hexadec-9-enoyl-[acyl-carrier protein] (n-C16:1) → Acyl carrier protein + 1,2-dihexadec-9-enoyl-sn-glycerol 3-phosphate in the cytosol. 1-hexadec-7-enoyl-sn-glycerol 3-phosphate O-acyltransferase (n-C16:1) (EC 2.3.1.51), encoded by WP_066738195.1.
- Glycerol 3-phosphate + Octadecanoyl-ACP (n-C18:0ACP) → 1-octadecanoyl-sn-glycerol 3-phosphate + Acyl carrier protein in the cytosol. Glycerol-3-phosphate acyltransferase (C18:0) (EC 2.3.1.15), encoded by WP_066731741.1 or WP_066732100.1.
- 1-octadecanoyl-sn-glycerol 3-phosphate + Octadecanoyl-ACP (n-C18:0ACP) → Acyl carrier protein + 1,2-dioctadecanoyl-sn-glycerol 3-phosphate in the cytosol. 1-octadecanoyl-sn-glycerol 3-phosphate O-acyltransferase (n-C18:0) (EC 2.3.1.51), encoded by WP_066738195.1.
- Glycerol 3-phosphate + Cis-octadec-11-enoyl-[acyl-carrier protein] (n-C18:1) → 1-octadec-11-enoyl-sn-glycerol 3-phosphate + Acyl carrier protein in the cytosol. Glycerol-3-phosphate acyltransferase (C18:1) (EC 2.3.1.15), encoded by WP_066731741.1 or WP_066732100.1.
- 1-octadec-11-enoyl-sn-glycerol 3-phosphate + Cis-octadec-11-enoyl-[acyl-carrier protein] (n-C18:1) → Acyl carrier protein + 1,2-dioctadec-11-enoyl-sn-glycerol 3-phosphate in the cytosol. 1-octadec-7-enoyl-sn-glycerol 3-phosphate O-acyltransferase (n-C18:1) (EC 2.3.1.51), encoded by WP_066738195.1.
- Glycerol 3-phosphate + NAD+ ⇌ Dihydroxyacetone phosphate + H+ + NADH in the cytosol. Glycerol-3-phosphate dehydrogenase (NAD) (EC 1.1.1.94), encoded by WP_066731022.1 or WP_066731742.1.
- 2-tetradecanoyl-sn-glycerol 3-phosphate + H2O → Glycerol 3-phosphate + 2 H+ + Tetradecanoate (n-C14:0) in the cytosol. Lysophospholipase L2 (2-acylglycerophosphotidate, n-C14:0) (EC 3.1.1.5), no gene assigned.
- 2-Acyl-sn-glycero-3-phosphoethanolamine (n-C16:0) + H2O → Sn-Glycero-3-phosphoethanolamine + H+ + Hexadecanoate (n-C16:0) in the cytosol. Lysophospholipase L2 (2-acylglycerophosphoethanolamine, n-C16:0) (EC 3.1.1.5), encoded by WP_066735972.1.
- Sn-Glycero-3-phosphoethanolamine + H2O → Ethanolamine + Glycerol 3-phosphate + H+ in the cytosol. Glycerophosphodiester phosphodiesterase (Glycerophosphoethanolamine) (EC 3.1.4.46), encoded by WP_066733015.1 or WP_066734779.1.
- 2-Acyl-sn-glycero-3-phosphoglycerol (n-C16:0) + ATP + Hexadecanoate (n-C16:0) → AMP + Phosphatidylglycerol (dihexadecanoyl, n-C16:0) + Diphosphate in the cytosol. 2-acyl-glycerophospho-glycerol acyltransferase (n-C16:0), no gene assigned.
- 2-Acyl-sn-glycero-3-phosphoethanolamine (n-C18:0) + H2O → Sn-Glycero-3-phosphoethanolamine + H+ + Octadecanoate (n-C18:0) in the cytosol. Lysophospholipase L2 (2-acylglycerophosphoethanolamine, n-C18:0) (EC 3.1.1.5), encoded by WP_066735972.1.
- H2O + Phosphatidylglycerophosphate (didodecanoyl, n-C12:0) → Phosphatidylglycerol (didodecanoyl, n-C12:0) + Phosphate in the periplasm. Phosphatidylglycerol phosphate phosphatase (periplasm, n-C14:0) (EC 3.1.3.27), no gene assigned.
- 2 Phosphatidylglycerol (didodecanoyl, n-C12:0) ⇌ Cardiolipin (tetradodecanoyl, n-C12:0) + Glycerol in the periplasm. Cardiolipin synthase (periplasmic, n-C12:0), encoded by WP_066734309.1.
- Cardiolipin (tetradodecanoyl, n-C12:0) + H2O → H+ + 1,2-didodecanoyl-sn-glycerol 3-phosphate + Phosphatidylglycerol (didodecanoyl, n-C12:0) in the periplasm. Cardiolipin hydrolase (periplasm, n-C12:0), no gene assigned.
- H2O + 1,2-didodecanoyl-sn-glycerol 3-phosphate → 1,2-Diacyl-sn-glycerol (didodecanoyl, n-C12:0) + Phosphate in the periplasm. Phosphatidate phosphatase (periplasmic, n-C12:0), no gene assigned.
- H2O + 1,2-didodecanoyl-sn-glycerol 3-phosphate → 1-dodecanoyl-sn-glycerol 3-phosphate + Dodecanoate (n-C12:0) + H+ in the periplasm. Phospholipase A2 (phosphatidate, n-C12:0) (periplasm) (EC 3.1.1.4), no gene assigned.
- 1-dodecanoyl-sn-glycerol 3-phosphate + H2O → Dodecanoate (n-C12:0) + Glycerol 3-phosphate + H+ in the periplasm. Lysophospholipase L1 (2-acylglycerophosphotidate, n-C12:0) (periplasm) (EC 3.1.1.5), no gene assigned.
- 2 Phosphatidylglycerol (ditetradecanoyl, n-C14:0) ⇌ Cardiolipin (tetratetradecanoyl, n-C14:0) + Glycerol in the periplasm. Cardiolipin synthase (periplasmic, n-C14:0), encoded by WP_066734309.1.
- Cardiolipin (tetratetradecanoyl, n-C14:0) + H2O → H+ + 1,2-ditetradecanoyl-sn-glycerol 3-phosphate + Phosphatidylglycerol (ditetradecanoyl, n-C14:0) in the periplasm. Cardiolipin hydrolase (periplasm, n-C14:0), no gene assigned.
- H2O + 1,2-ditetradecanoyl-sn-glycerol 3-phosphate → 1,2-Diacyl-sn-glycerol (ditetradecanoyl, n-C14:0) + Phosphate in the periplasm. Phosphatidate phosphatase (periplasmic, n-C14:0), no gene assigned.
- H2O + 1,2-ditetradecanoyl-sn-glycerol 3-phosphate → 2-tetradecanoyl-sn-glycerol 3-phosphate + Tetradecanoate (n-C14:0) in the periplasm. Phospholipase A1 (phosphatidate, n-C14:0) (periplasm) (EC 3.1.1.32), no gene assigned.
- H2O + 1,2-ditetradecanoyl-sn-glycerol 3-phosphate → 1-tetradecanoyl-sn-glycerol 3-phosphate + H+ + Tetradecanoate (n-C14:0) in the periplasm. Phospholipase A2 (phosphatidate, n-C14:0) (periplasm) (EC 3.1.1.4), no gene assigned.
- 1-tetradecanoyl-sn-glycerol 3-phosphate + H2O → Glycerol 3-phosphate + H+ + Tetradecanoate (n-C14:0) in the periplasm. Lysophospholipase L1 (2-acylglycerophosphotidate, n-C14:0) (periplasm) (EC 3.1.1.5), no gene assigned.
- 2 Phosphatidylglycerol (ditetradec-7-enoyl, n-C14:1) ⇌ Cardiolipin (tetratetradec-7-enoyl, n-C14:1) + Glycerol in the periplasm. Cardiolipin synthase (periplasmic, n-C14:1), encoded by WP_066734309.1.
- Cardiolipin (tetratetradec-7-enoyl, n-C14:1) + H2O → H+ + 1,2-ditetradec-7-enoyl-sn-glycerol 3-phosphate + Phosphatidylglycerol (ditetradec-7-enoyl, n-C14:1) in the periplasm. Cardiolipin hydrolase (periplasm, n-C14:1), no gene assigned.
- H2O + 1,2-ditetradec-7-enoyl-sn-glycerol 3-phosphate → 1,2-Diacyl-sn-glycerol (ditetradec-7-enoyl, n-C14:1) + Phosphate in the periplasm. Phosphatidate phosphatase (periplasmic, n-C14:1), no gene assigned.
- H2O + 1,2-ditetradec-7-enoyl-sn-glycerol 3-phosphate → 1-tetradec-7-enoyl-sn-glycerol 3-phosphate + H+ + Tetradecenoate (n-C14:1) in the periplasm. Phospholipase A2 (phosphatidate, n-C14:1) (periplasm) (EC 3.1.1.4), no gene assigned.
- 1-tetradec-7-enoyl-sn-glycerol 3-phosphate + H2O → Glycerol 3-phosphate + H+ + Tetradecenoate (n-C14:1) in the periplasm. Lysophospholipase L1 (2-acylglycerophosphotidate, n-C14:1) (periplasm) (EC 3.1.1.5), no gene assigned.
- 2 Phosphatidylglycerol (dihexadecanoyl, n-C16:0) ⇌ Cardiolipin (tetrahexadecanoyl, n-C16:0) + Glycerol in the periplasm. Cardiolipin synthase (periplasmic, n-C16:0), encoded by WP_066734309.1.
- Cardiolipin (tetrahexadecanoyl, n-C16:0) + H2O → H+ + 1,2-dihexadecanoyl-sn-glycerol 3-phosphate + Phosphatidylglycerol (dihexadecanoyl, n-C16:0) in the periplasm. Cardiolipin hydrolase (periplasm, n-C16:0), no gene assigned.
- H2O + 1,2-dihexadecanoyl-sn-glycerol 3-phosphate → 1-hexadecanoyl-sn-glycerol 3-phosphate + H+ + Hexadecanoate (n-C16:0) in the periplasm. Phospholipase A2 (phosphatidate, n-C16:0) (periplasm) (EC 3.1.1.4), no gene assigned.
- 1-hexadecanoyl-sn-glycerol 3-phosphate + H2O → Glycerol 3-phosphate + H+ + Hexadecanoate (n-C16:0) in the periplasm. Lysophospholipase L1 (2-acylglycerophosphotidate, n-C16:0) (periplasm) (EC 3.1.1.5), no gene assigned.
- H2O + Phosphatidylglycerol (dihexadecanoyl, n-C16:0) → 2-Acyl-sn-glycero-3-phosphoglycerol (n-C16:0) + H+ + Hexadecanoate (n-C16:0) in the periplasm. Phospholipase A1 (phosphatidylglycerol, n-C16:0) (periplasm), no gene assigned.
- H2O + Phosphatidylglycerol (dihexadecanoyl, n-C16:0) → 1-Acyl-sn-glycero-3-phosphoglycerol (n-C16:0) + H+ + Hexadecanoate (n-C16:0) in the periplasm. Phospholipase A2 (phosphatidylglycerol, n-C16:0) (periplasm), no gene assigned.
- 1-Acyl-sn-glycero-3-phosphoglycerol (n-C16:0) + H2O → Glycerophosphoglycerol + H+ + Hexadecanoate (n-C16:0) in the periplasm. Lysophospholipase L1 (2-acylglycerophosphoglycerol, n-C16:0) (periplasm), no gene assigned.
- 2 Phosphatidylglycerol (dihexadec-9-enoyl, n-C16:1) ⇌ Cardiolipin (tetrahexadec-9-enoyl, n-C16:1) + Glycerol in the periplasm. Cardiolipin synthase (periplasmic, n-C16:1), encoded by WP_066734309.1.
- Cardiolipin (tetrahexadec-9-enoyl, n-C16:1) + H2O → H+ + 1,2-dihexadec-9-enoyl-sn-glycerol 3-phosphate + Phosphatidylglycerol (dihexadec-9-enoyl, n-C16:1) in the periplasm. Cardiolipin hydrolase (periplasm, n-C16:1), no gene assigned.
- H2O + 1,2-dihexadec-9-enoyl-sn-glycerol 3-phosphate → 1,2-Diacyl-sn-glycerol (dihexadec-9-enoyl, n-C16:1) + Phosphate in the periplasm. Phosphatidate phosphatase (periplasmic, n-C16:1), no gene assigned.
- H2O + 1,2-dihexadec-9-enoyl-sn-glycerol 3-phosphate → 1-hexadec-9-enoyl-sn-glycerol 3-phosphate + H+ + Hexadecenoate (n-C16:1) in the periplasm. Phospholipase A2 (phosphatidate, n-C16:1) (periplasm), no gene assigned.
- 1-hexadec-9-enoyl-sn-glycerol 3-phosphate + H2O → Glycerol 3-phosphate + H+ + Hexadecenoate (n-C16:1) in the periplasm. Lysophospholipase L1 (2-acylglycerophosphotidate, n-C16:1) (periplasm), no gene assigned.
- 2 Phosphatidylglycerol (dioctadecanoyl, n-C18:0) ⇌ Cardiolipin (tetraoctadecanoyl, n-C18:0) + Glycerol in the periplasm. Cardiolipin synthase (periplasmic, n-C18:0), encoded by WP_066734309.1.
- Cardiolipin (tetraoctadecanoyl, n-C18:0) + H2O → H+ + 1,2-dioctadecanoyl-sn-glycerol 3-phosphate + Phosphatidylglycerol (dioctadecanoyl, n-C18:0) in the periplasm. Cardiolipin hydrolase (periplasm, n-C18:0), no gene assigned.
- H2O + 1,2-dioctadecanoyl-sn-glycerol 3-phosphate → 1,2-Diacyl-sn-glycerol (dioctadecanoyl, n-C18:0) + Phosphate in the periplasm. Phosphatidate phosphatase (periplasmic, n-C18:0), no gene assigned.
- H2O + 1,2-dioctadecanoyl-sn-glycerol 3-phosphate → 1-octadecanoyl-sn-glycerol 3-phosphate + H+ + Octadecanoate (n-C18:0) in the periplasm. Phospholipase A2 (phosphatidate, n-C18:0) (periplasm) (EC 3.1.1.4), no gene assigned.
- 1-octadecanoyl-sn-glycerol 3-phosphate + H2O → Glycerol 3-phosphate + H+ + Octadecanoate (n-C18:0) in the periplasm. Lysophospholipase L1 (2-acylglycerophosphotidate, n-C18:0) (periplasm) (EC 3.1.1.5), no gene assigned.
- 2 Phosphatidylglycerol (dioctadec-11-enoyl, n-C18:1) ⇌ Cardiolipin (tetraoctadec-11-enoyl, n-C18:1) + Glycerol in the periplasm. Cardiolipin synthase (periplasmic, n-C18:1), encoded by WP_066734309.1.
- Cardiolipin (tetraoctadec-11-enoyl, n-C18:1) + H2O → H+ + 1,2-dioctadec-11-enoyl-sn-glycerol 3-phosphate + Phosphatidylglycerol (dioctadec-11-enoyl, n-C18:1) in the periplasm. Cardiolipin hydrolase (periplasm, n-C18:1), no gene assigned.
- H2O + 1,2-dioctadec-11-enoyl-sn-glycerol 3-phosphate → 1,2-Diacyl-sn-glycerol (dioctadec-11-enoyl, n-C18:1) + Phosphate in the periplasm. Phosphatidate phosphatase (periplasmic, n-C18:1), no gene assigned.
- H2O + 1,2-dioctadec-11-enoyl-sn-glycerol 3-phosphate → 1-octadec-11-enoyl-sn-glycerol 3-phosphate + H+ + Octadecenoate (n-C18:1) in the periplasm. Phospholipase A2 (phosphatidate, n-C18:1) (periplasm), no gene assigned.
- 1-octadec-11-enoyl-sn-glycerol 3-phosphate + H2O → Glycerol 3-phosphate + H+ + Octadecenoate (n-C18:1) in the periplasm. Lysophospholipase L1 (2-acylglycerophosphotidate, n-C18:1) (periplasm), no gene assigned.
- H2O + Phosphatidylglycerophosphate (ditetradecanoyl, n-C14:0) → Phosphatidylglycerol (ditetradecanoyl, n-C14:0) + Phosphate in the periplasm. Phosphatidylglycerol phosphate phosphatase (periplasm, n-C14:0), no gene assigned.
- H2O + Phosphatidylglycerophosphate (ditetradec-7-enoyl, n-C14:1) → Phosphatidylglycerol (ditetradec-7-enoyl, n-C14:1) + Phosphate in the periplasm. Phosphatidylglycerol phosphate phosphatase (periplasm, n-C14:1), no gene assigned.
- H2O + Phosphatidylglycerophosphate (dihexadecanoyl, n-C16:0) → Phosphatidylglycerol (dihexadecanoyl, n-C16:0) + Phosphate in the periplasm. Phosphatidylglycerol phosphate phosphatase (periplasm, n-C16:0) (EC 3.1.3.27), no gene assigned.
- H2O + Phosphatidylglycerophosphate (dihexadec-9-enoyl, n-C16:1) → Phosphatidylglycerol (dihexadec-9-enoyl, n-C16:1) + Phosphate in the periplasm. Phosphatidylglycerol phosphate phosphatase (periplasm, n-C16:1) (EC 3.1.3.27), no gene assigned.
- H2O + Phosphatidylglycerophosphate (dioctadecanoyl, n-C18:0) → Phosphatidylglycerol (dioctadecanoyl, n-C18:0) + Phosphate in the periplasm. Phosphatidylglycerol phosphate phosphatase (periplasm, n-C18:0) (EC 3.1.3.27), no gene assigned.
- H2O + Phosphatidylglycerophosphate (dioctadec-11-enoyl, n-C18:1) → Phosphatidylglycerol (dioctadec-11-enoyl, n-C18:1) + Phosphate in the periplasm. Phosphatidylglycerol phosphate phosphatase (periplasm, n-C18:1) (EC 3.1.3.27), no gene assigned.
- H2O + Phosphatidylethanolamine (ditetradec-7-enoyl, n-C14:1) → 2-Acyl-sn-glycero-3-phosphoethanolamine (n-C14:1) + H+ + Tetradecenoate (n-C14:1) in the periplasm. Phospholipase A1 (phosphatidylethanolamine, n-C14:1) (periplasm), no gene assigned.
- H2O + Phosphatidylethanolamine (dihexadecanoyl, n-C16:0) → 2-Acyl-sn-glycero-3-phosphoethanolamine (n-C16:0) + H+ + Hexadecanoate (n-C16:0) in the periplasm. Phospholipase A1 (phosphatidylethanolamine, n-C16:0) (periplasm) (EC 3.1.1.32), no gene assigned.
- H2O + Phosphatidylethanolamine (dioctadecanoyl, n-C18:0) → 2-Acyl-sn-glycero-3-phosphoethanolamine (n-C18:0) + H+ + Octadecanoate (n-C18:0) in the periplasm. Phospholipase A1 (phosphatidylethanolamine, n-C18:0) (periplasm) (EC 3.1.1.32), no gene assigned.
- H2O + Phosphatidylethanolamine (didodecanoyl, n-C12:0) → 1-Acyl-sn-glycero-3-phosphoethanolamine (n-C12:0) + Dodecanoate (n-C12:0) + H+ in the periplasm. Phospholipase A2 (phosphatidylethanolamine, n-C12:0) (periplasm), no gene assigned.
- 1-Acyl-sn-glycero-3-phosphoethanolamine (n-C12:0) + H2O → Dodecanoate (n-C12:0) + Sn-Glycero-3-phosphoethanolamine + H+ in the periplasm. Lysophospholipase L1 (2-acylglycerophosphoethanolamine, n-C12:0) (periplasm), no gene assigned.
- H2O + Phosphatidylethanolamine (ditetradecanoyl, n-C14:0) → 1-Acyl-sn-glycero-3-phosphoethanolamine (n-C14:0) + H+ + Tetradecanoate (n-C14:0) in the periplasm. Phospholipase A2 (phosphatidylethanolamine, n-C14:0) (periplasm), no gene assigned.
- 1-Acyl-sn-glycero-3-phosphoethanolamine (n-C14:0) + H2O → Sn-Glycero-3-phosphoethanolamine + H+ + Tetradecanoate (n-C14:0) in the periplasm. Lysophospholipase L1 (2-acylglycerophosphoethanolamine, n-C14:0) (periplasm), no gene assigned.
- H2O + Phosphatidylethanolamine (dihexadec-9enoyl, n-C16:1) → 1-Acyl-sn-glycero-3-phosphoethanolamine (n-C16:1) + H+ + Hexadecenoate (n-C16:1) in the periplasm. Phospholipase A2 (phosphatidylethanolamine, n-C16:1) (periplasm), no gene assigned.
- 1-Acyl-sn-glycero-3-phosphoethanolamine (n-C16:1) + H2O → Sn-Glycero-3-phosphoethanolamine + H+ + Hexadecenoate (n-C16:1) in the periplasm. Lysophospholipase L1 (2-acylglycerophosphoethanolamine, n-C16:1) (periplasm), no gene assigned.
- H2O + Phosphatidylethanolamine (dioctadec-11-enoyl, n-C18:1) → 1-Acyl-sn-glycero-3-phosphoethanolamine (n-C18:1) + H+ + Octadecenoate (n-C18:1) in the periplasm. Phospholipase A2 (phosphatidylethanolamine, n-C18:1) (periplasm), no gene assigned.
- 1-Acyl-sn-glycero-3-phosphoethanolamine (n-C18:1) + H2O → Sn-Glycero-3-phosphoethanolamine + H+ + Octadecenoate (n-C18:1) in the periplasm. Lysophospholipase L1 (2-acylglycerophosphoethanolamine, n-C18:1) (periplasm), no gene assigned.